Oxidative phosphorylation in Kocuria palustris PEL

Class: Energy metabolism. Proteins placed by automatic annotation (unreviewed entries).

Member: cytochrome-c oxidase (EC 7.1.1.9). Genes: C884_00082 (M2WH35)
  4 Fe(II)-[cytochrome c] + O2 + 8 H(+)(in) = 4 Fe(III)-[cytochrome c] + 2 H2O + 4 H(+)(out) [RHEA:11436]
